glysoja_004677 targets
Glycine soja, PlantRegMap

Method: promoter motif matches that lie in conserved elements or pass the FunTFBS conservation filter

Targets with a functional binding site (FunTFBS) (8):
glysoja_040116, glysoja_045752, glysoja_010431, glysoja_040711, glysoja_015327, glysoja_005196, glysoja_028714, glysoja_006158

Targets with a motif in a conserved element (66):
glysoja_000174, glysoja_000414, glysoja_000686, glysoja_001279, glysoja_001785, glysoja_001969, glysoja_002654, glysoja_003172, glysoja_003283, glysoja_003653, glysoja_005495, glysoja_006470, glysoja_007070, glysoja_007323, glysoja_008502, glysoja_010185, glysoja_010791, glysoja_011494, glysoja_012612, glysoja_013483, glysoja_013582, glysoja_014389, glysoja_014413, glysoja_016172, glysoja_017629,
glysoja_017943, glysoja_018927, glysoja_019500, glysoja_020269, glysoja_020871, glysoja_021051, glysoja_022397, glysoja_022468, glysoja_023728, glysoja_023803, glysoja_024342, glysoja_024487, glysoja_025503, glysoja_025504, glysoja_027472, glysoja_027720, glysoja_027918, glysoja_028593, glysoja_028872, glysoja_029163, glysoja_029451, glysoja_031397, glysoja_031726, glysoja_036481, glysoja_037704,
glysoja_038234, glysoja_038670, glysoja_039526, glysoja_039987, glysoja_040027, glysoja_040541, glysoja_040542, glysoja_040576, glysoja_043092, glysoja_043637, glysoja_045614, glysoja_047760, glysoja_048397, glysoja_048632, glysoja_049739, glysoja_050101
